# Base excision repair - Candidatus Sulfurimonas marisnigri
KEGG pathway smas03410
Organism: Candidatus Sulfurimonas marisnigri (Prokaryotes > Bacteria > Campylobacterota > Sulfurimonas)
Genes are placed on KEGG's reference pathway by orthology. The organism may not use every step.
Class: Genetic Information Processing > Replication and repair

## Genes
- nth (HUE87_02420): endonuclease III [K10773; EC 3.2.2.-, 4.2.99.18]
- HUE87_04230: uracil-DNA glycosylase [K03648; EC 3.2.2.27]
- HUE87_05695: uracil-DNA glycosylase [K21929; EC 3.2.2.27]
- xth (HUE87_06130): exodeoxyribonuclease III [K01142; EC 3.1.11.2]
- nfo (HUE87_10920): deoxyribonuclease IV [K01151; EC 3.1.21.2]
- ligA (HUE87_08355): NAD-dependent DNA ligase LigA [K01972; EC 6.5.1.2]
